Organism: Vespula pensylvanica. Proteins placed by automatic annotation (unreviewed entries).

Sub-pathway: (S)-3-hydroxy-3-methylglutaryl-CoA from 3-isovaleryl-CoA
Step 1 of 3: isovaleryl-CoA dehydrogenase (EC 1.3.8.4); short-chain acyl-CoA dehydrogenase (EC 1.3.8.1). Genes: H0235_006700 (A0A834P3H5)
  3-methylbutanoyl-CoA + oxidized [electron-transfer flavoprotein] + H(+) = 3-methylbut-2-enoyl-CoA + reduced [electron-transfer flavoprotein] [RHEA:12276]
  hexanoyl-CoA + oxidized [electron-transfer flavoprotein] + H(+) = (2E)-hexenoyl-CoA + reduced [electron-transfer flavoprotein] [RHEA:43464]
  pentanoyl-CoA + oxidized [electron-transfer flavoprotein] + H(+) = (2E)-pentenoyl-CoA + reduced [electron-transfer flavoprotein] [RHEA:43456]
  butanoyl-CoA + oxidized [electron-transfer flavoprotein] + H(+) = (2E)-butenoyl-CoA + reduced [electron-transfer flavoprotein] [RHEA:24004]
Step 2 of 3: methylcrotonoyl-CoA carboxylase (EC 6.4.1.4). Genes: H0235_011094 (A0A834NRJ2)
  3-methylbut-2-enoyl-CoA + hydrogencarbonate + ATP = 3-methyl-(2E)-glutaconyl-CoA + ADP + phosphate + H(+) [RHEA:13589]

Pathway: L-leucine degradation (amino-acid degradation) in Vespula pensylvanica.
